Pathway: Butanoate metabolism - Thiothrix winogradskyi
KEGG pathway twn00650
Organism: Thiothrix winogradskyi (Prokaryotes > Bacteria > other Gammaproteobacteria > Thiothrix)
Projected from a reference pathway through KEGG orthologs, so not all of it need apply to this organism.
Class: Metabolism > Carbohydrate metabolism

GABA (gamma-Aminobutyrate) shunt (module M00027, partly present)
1. L-Glutamate => 4-Aminobutanoate. Reaction R00261. No gene is listed for this step.
2. 4-Aminobutanoate <=> Succinate semialdehyde. 4-Aminobutanoate + 2-Oxoglutarate <=> Succinate semialdehyde + L-Glutamate (R01648, EC 2.6.1.19). Catalysed by 4-aminobutyrate aminotransferase / (S)-3-amino-2-methylpropionate transaminase / 5-aminovalerate transaminase: gabT (L2Y54_18305).
3. Succinate semialdehyde => Succinate. Succinate semialdehyde + NAD+ + H2O <=> Succinate + NADH + H+ (R00713, EC 1.2.1.16). Catalysed by succinate-semialdehyde dehydrogenase / glutarate-semialdehyde dehydrogenase: L2Y54_10485. Alternatively: Succinate semialdehyde + NADP+ + H2O <=> Succinate + NADPH + H+ (R00714, EC 1.2.1.16, 1.2.1.79). Catalysed by succinate-semialdehyde dehydrogenase / glutarate-semialdehyde dehydrogenase: L2Y54_10485.

Further reactions
  Acetyl-CoA <=> Acetoacetyl-CoA. 2 Acetyl-CoA <=> CoA + Acetoacetyl-CoA (R00238, EC 2.3.1.9). Catalysed by acetyl-CoA C-acetyltransferase: L2Y54_07950, L2Y54_16880.
  Succinate <=> Fumarate. Quinone + Succinate <=> Hydroquinone + Fumarate (R02164, EC 1.3.5.1). Catalysed by succinate dehydrogenase flavoprotein subunit: sdhA (L2Y54_12470); succinate dehydrogenase iron-sulfur subunit: L2Y54_12465; succinate dehydrogenase cytochrome b subunit: sdhC (L2Y54_12480); succinate dehydrogenase membrane anchor subunit: sdhD (L2Y54_10030), sdhD (L2Y54_12475).
  Pyruvate => (S)-2-Acetolactate. (S)-2-Acetolactate + CO2 <=> 2 Pyruvate (R00226, EC 2.2.1.6). Catalysed by acetolactate synthase I/II/III large subunit: ilvB (L2Y54_12930), L2Y54_18130; acetolactate synthase I/III small subunit: ilvN (L2Y54_12935).
  Pyruvate => Acetyl-CoA. 2 Reduced ferredoxin + Acetyl-CoA + CO2 + 2 H+ <=> 2 Oxidized ferredoxin + Pyruvate + CoA (R01196, EC 1.2.7.1). Catalysed by pyruvate ferredoxin oxidoreductase alpha subunit: porA (L2Y54_04055); pyruvate ferredoxin oxidoreductase beta subunit: L2Y54_04050; pyruvate ferredoxin oxidoreductase gamma subunit: L2Y54_04060; pyruvate-ferredoxin/flavodoxin oxidoreductase: L2Y54_05345.
  (S)-3-Hydroxybutanoyl-CoA <=> Acetoacetyl-CoA. (S)-3-Hydroxybutanoyl-CoA + NAD+ <=> Acetoacetyl-CoA + NADH + H+ (R01975, EC 1.1.1.35). Catalysed by 3-hydroxyacyl-CoA dehydrogenase: L2Y54_01380.
  (R)-3-Hydroxybutanoyl-CoA <=> Acetoacetyl-CoA. (R)-3-Hydroxybutanoyl-CoA + NADP+ <=> Acetoacetyl-CoA + NADPH + H+ (R01977, EC 1.1.1.36). Catalysed by acetoacetyl-CoA reductase: phbB (L2Y54_07945).
  (R)-3-Hydroxybutanoyl-CoA <=> Poly-beta-hydroxybutyrate. n (R)-3-Hydroxybutanoyl-CoA <=> Poly-beta-hydroxybutyrate + n CoA (R04254, EC 2.3.1.304). Catalysed by poly[(R)-3-hydroxyalkanoate] polymerase subunit PhaC: L2Y54_07960, phaC (L2Y54_15260), phaC (L2Y54_16930); poly[(R)-3-hydroxyalkanoate] polymerase subunit PhaE: phaE (L2Y54_07955).
